Regulon: maker-scaffold00547-snap-gene-0.28 targets (part 1 of 3)
Species: Castanea mollissima
Database: PlantRegMap

Genes with the motif in their promoter (3838):
augustus_masked-scaffold00012-abinit-gene-1.14, augustus_masked-scaffold00024-abinit-gene-1.18, augustus_masked-scaffold00032-abinit-gene-1.7, augustus_masked-scaffold00039-abinit-gene-2.3, augustus_masked-scaffold00041-abinit-gene-0.8, augustus_masked-scaffold00053-abinit-gene-0.9, augustus_masked-scaffold00058-abinit-gene-1.4, augustus_masked-scaffold00070-abinit-gene-0.21, augustus_masked-scaffold00084-abinit-gene-0.0, augustus_masked-scaffold00094-abinit-gene-1.3, augustus_masked-scaffold00095-abinit-gene-1.3, augustus_masked-scaffold00100-abinit-gene-0.7, augustus_masked-scaffold00103-abinit-gene-1.11, augustus_masked-scaffold00105-abinit-gene-0.3, augustus_masked-scaffold00111-abinit-gene-0.2, augustus_masked-scaffold00134-abinit-gene-1.2, augustus_masked-scaffold00143-abinit-gene-1.2, augustus_masked-scaffold00149-abinit-gene-0.7, augustus_masked-scaffold00216-abinit-gene-1.14, augustus_masked-scaffold00238-abinit-gene-1.6, augustus_masked-scaffold00254-abinit-gene-0.14, augustus_masked-scaffold00280-abinit-gene-0.8, augustus_masked-scaffold00289-abinit-gene-1.7, augustus_masked-scaffold00327-abinit-gene-0.11, augustus_masked-scaffold00340-abinit-gene-0.14,
augustus_masked-scaffold00369-abinit-gene-0.4, augustus_masked-scaffold00370-abinit-gene-1.0, augustus_masked-scaffold00394-abinit-gene-1.6, augustus_masked-scaffold00406-abinit-gene-0.10, augustus_masked-scaffold00436-abinit-gene-0.6, augustus_masked-scaffold00495-abinit-gene-0.6, augustus_masked-scaffold00522-abinit-gene-0.6, augustus_masked-scaffold00538-abinit-gene-0.14, augustus_masked-scaffold00539-abinit-gene-1.5, augustus_masked-scaffold00552-abinit-gene-0.6, augustus_masked-scaffold00556-abinit-gene-0.6, augustus_masked-scaffold00568-abinit-gene-0.3, augustus_masked-scaffold00583-abinit-gene-0.8, augustus_masked-scaffold00598-abinit-gene-0.10, augustus_masked-scaffold00618-abinit-gene-0.3, augustus_masked-scaffold00668-abinit-gene-0.11, augustus_masked-scaffold00686-abinit-gene-0.13, augustus_masked-scaffold00708-abinit-gene-0.2, augustus_masked-scaffold00714-abinit-gene-0.1, augustus_masked-scaffold00723-abinit-gene-0.6, augustus_masked-scaffold00731-abinit-gene-0.3, augustus_masked-scaffold00752-abinit-gene-0.0, augustus_masked-scaffold00791-abinit-gene-0.6, augustus_masked-scaffold00870-abinit-gene-0.1, augustus_masked-scaffold00895-abinit-gene-0.7,
augustus_masked-scaffold00936-abinit-gene-0.9, augustus_masked-scaffold00963-abinit-gene-0.12, augustus_masked-scaffold01002-abinit-gene-0.13, augustus_masked-scaffold01033-abinit-gene-0.0, augustus_masked-scaffold01045-abinit-gene-0.8, augustus_masked-scaffold01047-abinit-gene-0.6, augustus_masked-scaffold01104-abinit-gene-0.7, augustus_masked-scaffold01110-abinit-gene-0.5, augustus_masked-scaffold01118-abinit-gene-0.3, augustus_masked-scaffold01123-abinit-gene-0.9, augustus_masked-scaffold01138-abinit-gene-0.3, augustus_masked-scaffold01148-abinit-gene-0.10, augustus_masked-scaffold01182-abinit-gene-0.14, augustus_masked-scaffold01204-abinit-gene-0.17, augustus_masked-scaffold01205-abinit-gene-0.1, augustus_masked-scaffold01237-abinit-gene-0.4, augustus_masked-scaffold01268-abinit-gene-0.10, augustus_masked-scaffold01281-abinit-gene-0.6, augustus_masked-scaffold01332-abinit-gene-0.10, augustus_masked-scaffold01335-abinit-gene-0.13, augustus_masked-scaffold01341-abinit-gene-0.16, augustus_masked-scaffold01343-abinit-gene-0.4, augustus_masked-scaffold01366-abinit-gene-0.10, augustus_masked-scaffold01372-abinit-gene-0.2, augustus_masked-scaffold01468-abinit-gene-0.1,
augustus_masked-scaffold01468-abinit-gene-0.5, augustus_masked-scaffold01494-abinit-gene-0.11, augustus_masked-scaffold01495-abinit-gene-0.14, augustus_masked-scaffold01582-abinit-gene-0.11, augustus_masked-scaffold01604-abinit-gene-0.0, augustus_masked-scaffold01660-abinit-gene-0.5, augustus_masked-scaffold01678-abinit-gene-0.12, augustus_masked-scaffold01678-abinit-gene-0.2, augustus_masked-scaffold01724-abinit-gene-0.8, augustus_masked-scaffold01730-abinit-gene-0.13, augustus_masked-scaffold01739-abinit-gene-0.2, augustus_masked-scaffold01763-abinit-gene-0.2, augustus_masked-scaffold01775-abinit-gene-0.7, augustus_masked-scaffold01782-abinit-gene-0.4, augustus_masked-scaffold01812-abinit-gene-0.10, augustus_masked-scaffold01813-abinit-gene-0.0, augustus_masked-scaffold01821-abinit-gene-0.3, augustus_masked-scaffold01849-abinit-gene-0.1, augustus_masked-scaffold01861-abinit-gene-0.8, augustus_masked-scaffold01881-abinit-gene-0.8, augustus_masked-scaffold01883-abinit-gene-0.5, augustus_masked-scaffold01926-abinit-gene-0.0, augustus_masked-scaffold01930-abinit-gene-0.5, augustus_masked-scaffold01991-abinit-gene-0.2, augustus_masked-scaffold02045-abinit-gene-0.2,
augustus_masked-scaffold02092-abinit-gene-0.14, augustus_masked-scaffold02134-abinit-gene-0.0, augustus_masked-scaffold02135-abinit-gene-0.0, augustus_masked-scaffold02154-abinit-gene-0.4, augustus_masked-scaffold02163-abinit-gene-0.3, augustus_masked-scaffold02171-abinit-gene-0.4, augustus_masked-scaffold02275-abinit-gene-0.3, augustus_masked-scaffold02286-abinit-gene-0.10, augustus_masked-scaffold02315-abinit-gene-0.12, augustus_masked-scaffold02344-abinit-gene-0.5, augustus_masked-scaffold02375-abinit-gene-0.9, augustus_masked-scaffold02392-abinit-gene-0.0, augustus_masked-scaffold02401-abinit-gene-0.1, augustus_masked-scaffold02463-abinit-gene-0.2, augustus_masked-scaffold02504-abinit-gene-0.0, augustus_masked-scaffold02543-abinit-gene-0.6, augustus_masked-scaffold02550-abinit-gene-0.7, augustus_masked-scaffold02570-abinit-gene-0.6, augustus_masked-scaffold02573-abinit-gene-0.8, augustus_masked-scaffold02580-abinit-gene-0.5, augustus_masked-scaffold02611-abinit-gene-0.0, augustus_masked-scaffold02691-abinit-gene-0.6, augustus_masked-scaffold02730-abinit-gene-0.6, augustus_masked-scaffold02741-abinit-gene-0.8, augustus_masked-scaffold02769-abinit-gene-0.1,
augustus_masked-scaffold02789-abinit-gene-0.0, augustus_masked-scaffold02823-abinit-gene-0.7, augustus_masked-scaffold02847-abinit-gene-0.5, augustus_masked-scaffold02889-abinit-gene-0.8, augustus_masked-scaffold02891-abinit-gene-0.0, augustus_masked-scaffold02995-abinit-gene-0.4, augustus_masked-scaffold03010-abinit-gene-0.0, augustus_masked-scaffold03011-abinit-gene-0.2, augustus_masked-scaffold03013-abinit-gene-0.0, augustus_masked-scaffold03035-abinit-gene-0.1, augustus_masked-scaffold03083-abinit-gene-0.2, augustus_masked-scaffold03173-abinit-gene-0.0, augustus_masked-scaffold03173-abinit-gene-0.1, augustus_masked-scaffold03202-abinit-gene-0.8, augustus_masked-scaffold03313-abinit-gene-0.0, augustus_masked-scaffold03313-abinit-gene-0.4, augustus_masked-scaffold03315-abinit-gene-0.1, augustus_masked-scaffold03352-abinit-gene-0.0, augustus_masked-scaffold03352-abinit-gene-0.8, augustus_masked-scaffold03385-abinit-gene-0.1, augustus_masked-scaffold03425-abinit-gene-0.4, augustus_masked-scaffold03491-abinit-gene-0.7, augustus_masked-scaffold03502-abinit-gene-0.9, augustus_masked-scaffold03515-abinit-gene-0.4, augustus_masked-scaffold03592-abinit-gene-0.5,
augustus_masked-scaffold03644-abinit-gene-0.0, augustus_masked-scaffold03653-abinit-gene-0.0, augustus_masked-scaffold03715-abinit-gene-0.0, augustus_masked-scaffold03722-abinit-gene-0.4, augustus_masked-scaffold03736-abinit-gene-0.4, augustus_masked-scaffold03753-abinit-gene-0.9, augustus_masked-scaffold03768-abinit-gene-0.7, augustus_masked-scaffold03813-abinit-gene-0.5, augustus_masked-scaffold03864-abinit-gene-0.0, augustus_masked-scaffold03886-abinit-gene-0.2, augustus_masked-scaffold03903-abinit-gene-0.5, augustus_masked-scaffold03959-abinit-gene-0.4, augustus_masked-scaffold03987-abinit-gene-0.6, augustus_masked-scaffold04008-abinit-gene-0.2, augustus_masked-scaffold04008-abinit-gene-0.3, augustus_masked-scaffold04064-abinit-gene-0.1, augustus_masked-scaffold04167-abinit-gene-0.0, augustus_masked-scaffold04236-abinit-gene-0.0, augustus_masked-scaffold04274-abinit-gene-0.7, augustus_masked-scaffold04299-abinit-gene-0.3, augustus_masked-scaffold04451-abinit-gene-0.4, augustus_masked-scaffold04495-abinit-gene-0.2, augustus_masked-scaffold04503-abinit-gene-0.0, augustus_masked-scaffold04511-abinit-gene-0.6, augustus_masked-scaffold04550-abinit-gene-0.6,
augustus_masked-scaffold04559-abinit-gene-0.7, augustus_masked-scaffold04570-abinit-gene-0.1, augustus_masked-scaffold04667-abinit-gene-0.3, augustus_masked-scaffold04724-abinit-gene-0.2, augustus_masked-scaffold04804-abinit-gene-0.1, augustus_masked-scaffold04865-abinit-gene-0.5, augustus_masked-scaffold04883-abinit-gene-0.6, augustus_masked-scaffold04895-abinit-gene-0.1, augustus_masked-scaffold04983-abinit-gene-0.3, augustus_masked-scaffold05052-abinit-gene-0.3, augustus_masked-scaffold05072-abinit-gene-0.5, augustus_masked-scaffold05074-abinit-gene-0.1, augustus_masked-scaffold05114-abinit-gene-0.1, augustus_masked-scaffold05159-abinit-gene-0.6, augustus_masked-scaffold05172-abinit-gene-0.3, augustus_masked-scaffold05178-abinit-gene-0.0, augustus_masked-scaffold05196-abinit-gene-0.2, augustus_masked-scaffold05199-abinit-gene-0.0, augustus_masked-scaffold05243-abinit-gene-0.0, augustus_masked-scaffold05293-abinit-gene-0.4, augustus_masked-scaffold05420-abinit-gene-0.4, augustus_masked-scaffold05466-abinit-gene-0.0, augustus_masked-scaffold05485-abinit-gene-0.0, augustus_masked-scaffold05522-abinit-gene-0.1, augustus_masked-scaffold05527-abinit-gene-0.3,
augustus_masked-scaffold05569-abinit-gene-0.0, augustus_masked-scaffold05573-abinit-gene-0.1, augustus_masked-scaffold05591-abinit-gene-0.0, augustus_masked-scaffold05614-abinit-gene-0.4, augustus_masked-scaffold05676-abinit-gene-0.0, augustus_masked-scaffold05946-abinit-gene-0.0, augustus_masked-scaffold05949-abinit-gene-0.0, augustus_masked-scaffold05969-abinit-gene-0.1, augustus_masked-scaffold05998-abinit-gene-0.1, augustus_masked-scaffold06058-abinit-gene-0.4, augustus_masked-scaffold06062-abinit-gene-0.1, augustus_masked-scaffold06101-abinit-gene-0.2, augustus_masked-scaffold06148-abinit-gene-0.0, augustus_masked-scaffold06360-abinit-gene-0.8, augustus_masked-scaffold06374-abinit-gene-0.4, augustus_masked-scaffold06385-abinit-gene-0.3, augustus_masked-scaffold06431-abinit-gene-0.1, augustus_masked-scaffold06432-abinit-gene-0.1, augustus_masked-scaffold06479-abinit-gene-0.2, augustus_masked-scaffold06627-abinit-gene-0.0, augustus_masked-scaffold06766-abinit-gene-0.1, augustus_masked-scaffold06786-abinit-gene-0.1, augustus_masked-scaffold06813-abinit-gene-0.3, augustus_masked-scaffold06838-abinit-gene-0.3, augustus_masked-scaffold06884-abinit-gene-0.3,
augustus_masked-scaffold06888-abinit-gene-0.2, augustus_masked-scaffold06915-abinit-gene-0.1, augustus_masked-scaffold06951-abinit-gene-0.1, augustus_masked-scaffold07008-abinit-gene-0.1, augustus_masked-scaffold07082-abinit-gene-0.0, augustus_masked-scaffold07151-abinit-gene-0.2, augustus_masked-scaffold07182-abinit-gene-0.1, augustus_masked-scaffold07258-abinit-gene-0.0, augustus_masked-scaffold07322-abinit-gene-0.4, augustus_masked-scaffold07333-abinit-gene-0.3, augustus_masked-scaffold07411-abinit-gene-0.1, augustus_masked-scaffold07481-abinit-gene-0.2, augustus_masked-scaffold07702-abinit-gene-0.4, augustus_masked-scaffold07818-abinit-gene-0.0, augustus_masked-scaffold07902-abinit-gene-0.0, augustus_masked-scaffold07954-abinit-gene-0.4, augustus_masked-scaffold07955-abinit-gene-0.1, augustus_masked-scaffold07966-abinit-gene-0.0, augustus_masked-scaffold08110-abinit-gene-0.0, augustus_masked-scaffold08143-abinit-gene-0.1, augustus_masked-scaffold08169-abinit-gene-0.3, augustus_masked-scaffold08173-abinit-gene-0.1, augustus_masked-scaffold08186-abinit-gene-0.1, augustus_masked-scaffold08268-abinit-gene-0.4, augustus_masked-scaffold08459-abinit-gene-0.3,
augustus_masked-scaffold08605-abinit-gene-0.2, augustus_masked-scaffold08676-abinit-gene-0.1, augustus_masked-scaffold08804-abinit-gene-0.6, augustus_masked-scaffold08850-abinit-gene-0.0, augustus_masked-scaffold08855-abinit-gene-0.1, augustus_masked-scaffold08907-abinit-gene-0.1, augustus_masked-scaffold09040-abinit-gene-0.2, augustus_masked-scaffold09306-abinit-gene-0.1, augustus_masked-scaffold09379-abinit-gene-0.3, augustus_masked-scaffold09417-abinit-gene-0.0, augustus_masked-scaffold09450-abinit-gene-0.2, augustus_masked-scaffold09709-abinit-gene-0.3, augustus_masked-scaffold09872-abinit-gene-0.0, augustus_masked-scaffold09939-abinit-gene-0.1, augustus_masked-scaffold10057-abinit-gene-0.3, augustus_masked-scaffold10090-abinit-gene-0.1, augustus_masked-scaffold10106-abinit-gene-0.0, augustus_masked-scaffold10349-abinit-gene-0.2, augustus_masked-scaffold10356-abinit-gene-0.1, augustus_masked-scaffold10530-abinit-gene-0.2, augustus_masked-scaffold10964-abinit-gene-0.2, augustus_masked-scaffold10967-abinit-gene-0.2, augustus_masked-scaffold11067-abinit-gene-0.0, augustus_masked-scaffold11204-abinit-gene-0.0, augustus_masked-scaffold11410-abinit-gene-0.1,
augustus_masked-scaffold11454-abinit-gene-0.0, augustus_masked-scaffold11628-abinit-gene-0.0, augustus_masked-scaffold11862-abinit-gene-0.1, augustus_masked-scaffold11980-abinit-gene-0.1, augustus_masked-scaffold12046-abinit-gene-0.0, augustus_masked-scaffold12307-abinit-gene-0.1, augustus_masked-scaffold12325-abinit-gene-0.1, augustus_masked-scaffold12365-abinit-gene-0.1, augustus_masked-scaffold12777-abinit-gene-0.0, augustus_masked-scaffold12915-abinit-gene-0.0, augustus_masked-scaffold12943-abinit-gene-0.0, augustus_masked-scaffold13565-abinit-gene-0.1, augustus_masked-scaffold13765-abinit-gene-0.0, augustus_masked-scaffold13843-abinit-gene-0.2, augustus_masked-scaffold13929-abinit-gene-0.0, augustus_masked-scaffold14151-abinit-gene-0.3, augustus_masked-scaffold14361-abinit-gene-0.1, augustus_masked-scaffold14370-abinit-gene-0.0, augustus_masked-scaffold14426-abinit-gene-0.1, augustus_masked-scaffold14477-abinit-gene-0.3, augustus_masked-scaffold14505-abinit-gene-0.1, augustus_masked-scaffold14594-abinit-gene-0.2, augustus_masked-scaffold14983-abinit-gene-0.0, augustus_masked-scaffold15027-abinit-gene-0.0, augustus_masked-scaffold15319-abinit-gene-0.0,
augustus_masked-scaffold15527-abinit-gene-0.1, augustus_masked-scaffold15612-abinit-gene-0.0, augustus_masked-scaffold15637-abinit-gene-0.0, augustus_masked-scaffold15844-abinit-gene-0.1, augustus_masked-scaffold16257-abinit-gene-0.0, augustus_masked-scaffold16270-abinit-gene-0.0, augustus_masked-scaffold16655-abinit-gene-0.0, augustus_masked-scaffold16775-abinit-gene-0.0, augustus_masked-scaffold17314-abinit-gene-0.0, augustus_masked-scaffold17430-abinit-gene-0.0, augustus_masked-scaffold17672-abinit-gene-0.0, augustus_masked-scaffold17682-abinit-gene-0.1, augustus_masked-scaffold17858-abinit-gene-0.0, augustus_masked-scaffold18593-abinit-gene-0.0, augustus_masked-scaffold18601-abinit-gene-0.2, augustus_masked-scaffold18690-abinit-gene-0.0, augustus_masked-scaffold18694-abinit-gene-0.1, augustus_masked-scaffold18697-abinit-gene-0.1, augustus_masked-scaffold19085-abinit-gene-0.0, augustus_masked-scaffold19223-abinit-gene-0.1, augustus_masked-scaffold19377-abinit-gene-0.0, augustus_masked-scaffold19584-abinit-gene-0.0, augustus_masked-scaffold19696-abinit-gene-0.0, augustus_masked-scaffold19704-abinit-gene-0.0, augustus_masked-scaffold19948-abinit-gene-0.0,
augustus_masked-scaffold20166-abinit-gene-0.0, augustus_masked-scaffold20317-abinit-gene-0.2, augustus_masked-scaffold22707-abinit-gene-0.0, augustus_masked-scaffold22869-abinit-gene-0.0, augustus_masked-scaffold23085-abinit-gene-0.0, augustus_masked-scaffold24685-abinit-gene-0.0, augustus_masked-scaffold24961-abinit-gene-0.0, augustus_masked-scaffold26198-abinit-gene-0.0, augustus_masked-scaffold28411-abinit-gene-0.0, augustus_masked-scaffold29527-abinit-gene-0.0, augustus_masked-scaffold29608-abinit-gene-0.0, augustus_masked-scaffold31233-abinit-gene-0.0, augustus_masked-scaffold31239-abinit-gene-0.0, augustus_masked-scaffold31758-abinit-gene-0.0, augustus_masked-scaffold32491-abinit-gene-0.0, augustus_masked-scaffold32651-abinit-gene-0.0, augustus_masked-scaffold33358-abinit-gene-0.0, augustus_masked-scaffold33406-abinit-gene-0.0, augustus_masked-scaffold34117-abinit-gene-0.0, augustus_masked-scaffold35238-abinit-gene-0.0, augustus_masked-scaffold35588-abinit-gene-0.0, augustus_masked-scaffold36471-abinit-gene-0.0, augustus_masked-scaffold37443-abinit-gene-0.0, augustus_masked-scaffold37499-abinit-gene-0.0, g10,
g10013, g10014, g10067, g10151, g10209, g10251, g10270, g10303, g10358, g10383, g10422, g10438, g10474, g10545, g10547, g10571, g1059, g10608, g10737, g10744, g10761, g10769, g1077, g10817, g10827,
g10851, g1091, g1094, g10948, g10985, g11032, g11034, g11038, g11158, g11192, g11199, g11232, g11284, g11373, g11398, g11399, g11421, g11427, g11443, g11454, g11459, g11485, g11501, g11509, g1153,
g11560, g11630, g11670, g11682, g11699, g11734, g11753, g11825, g11844, g11885, g11892, g11929, g11941, g11985, g11992, g11993, g12000, g12005, g12052, g12083, g12092, g12140, g12142, g12143, g12157,
g12210, g12232, g12252, g12265, g12273, g12279, g12283, g12296, g12355, g12361, g12365, g1237, g12406, g12457, g12474, g12498, g12527, g12596, g12599, g12601, g12638, g1265, g1267, g127, g12712,
g12737, g12782, g12846, g12868, g1287, g12909, g12957, g12996, g13052, g13058, g13068, g1310, g13114, g13126, g13154, g13180, g13238, g13254, g13255, g13257, g13259, g13275, g13305, g13306, g13380,
g13413, g13457, g13481, g13491, g13568, g1358, g13635, g1372, g13785, g13786, g13842, g13879, g13898, g13899, g13942, g13949, g13980, g14029, g14043, g14063, g14066, g14074, g14086, g14177, g14182,
g14251, g14254, g14256, g14302, g14316, g14320, g14341, g14383, g14428, g14524, g14531, g14548, g14550, g14551, g14558, g14562, g14608, g14609, g14618, g14655, g14672, g1468, g1470, g14761, g14783,
g14921, g14932, g14936, g14937, g14945, g1495, g14969, g14995, g14996, g15014, g15015, g15028, g15045, g15048, g15076, g15125, g15155, g15170, g15187, g15218, g1523, g15238, g15241, g15248, g15263,
g15274, g15298, g15306, g15320, g15333, g15420, g15424, g15444, g15483, g15504, g15541, g15562, g15579, g1560, g15623, g1563, g15637, g15693, g15707, g1573, g1582, g15822, g15835, g15873, g15917,
g15922, g1593, g15948, g1602, g1608, g16089, g16102, g16103, g16114, g16124, g16141, g16164, g16244, g16250, g16261, g1628, g16289, g16334, g16365, g16372, g16438, g1644, g16458, g16459, g16501,
g16508, g16523, g16557, g16613, g16675, g16681, g16693, g16704, g16705, g16777, g16784, g16807, g16812, g16858, g1687, g16915, g16933, g16935, g16937, g16956, g16999, g17003, g1701, g17027, g17031,
g17046, g17047, g17055, g17094, g1715, g17188, g17238, g17266, g1727, g17274, g1729, g17361, g17387, g17432, g17439, g17478, g17512, g17514, g17519, g17536, g17541, g17553, g17657, g17661, g17675,
g17712, g17725, g17773, g17777, g17813, g17836, g17848, g1786, g17863, g17897, g17924, g17968, g17987, g17989, g18008, g18107, g18217, g18218, g18258, g18314, g18320, g1834, g18402, g18425, g18431,
g18492, g18493, g185, g18512, g18525, g18546, g18549, g18569, g18582, g18646, g18649, g18676, g18681, g18682, g18751, g18784, g18785, g18797, g18828, g18837, g18843, g18850, g18863, g18962, g18973,
g19020, g19077, g19148, g19157, g19257, g19309, g19345, g19348, g19415, g1949, g19499, g1953, g19587, g19596, g19634, g19641, g1965, g19674, g19689, g197, g19706, g19764, g1981, g19818, g19826,
g19850, g19915, g19949, g19973, g20003, g20048, g20050, g20053, g20062, g20063, g20064, g20115, g20118, g20165, g20189, g20220, g20236, g20242, g20254, g20286, g20316, g20321, g20375, g20426, g20434,
g20438, g20439, g20446, g20452, g20453, g20454, g20460, g20473, g20530, g20572, g20577, g20578, g20593, g20605, g20609, g20637, g20649, g20732, g20746, g20750, g20759, g20771, g20789, g20825, g20830,
g20837, g2085, g20855, g20910, g2095, g20954, g21028, g21029, g21049, g21079, g21091, g21177, g21183, g21203, g21217, g21253, g21265, g21286, g21299, g21344, g21403, g21407, g21439, g21569, g21597,
g21606, g21644, g21697, g21714, g21724, g21734, g2174, g21775, g21782, g21798, g21853, g21906, g21940, g21955, g21982, g21983, g22, g2201, g22033, g22062, g2212, g22130, g22145, g2215, g2216,
g2223, g22233, g22250, g22307, g22326, g2233, g22335, g22358, g22359, g22439, g22440, g22496, g22519, g22603, g22616, g22635, g22651, g22666, g22841, g22842, g22843, g22903, g22929, g22930, g22978,
g2298, g23068, g23107, g23123, g23124, g23146, g23240, g23246, g2325, g23274, g23296, g23307, g23308, g23322, g23385, g23443, g23461, g23466, g23477, g23529, g23533, g23652, g23662, g23696, g2371,
g23731, g23758, g23794, g23813, g23826, g2383, g23837, g23849, g23884, g23890, g23894, g23918, g23937, g23959, g23978, g23989, g23995, g2401, g24016, g24020, g24021, g24022, g24047, g24104, g24147,
g24148, g2417, g24170, g24180, g24269, g24271, g2430, g24302, g24329, g24331, g24332, g24339, g24343, g24422, g24445, g24487, g2451, g24535, g24546, g24569, g24639, g24651, g2469, g24722, g24729,
g24734, g24759, g2484, g24870, g24880, g24919, g24929, g24932, g24943, g24960, g24976, g25004, g25019, g25023, g25070, g25089, g25092, g25095, g25099, g25136, g25156, g25185, g25189, g2519, g25208,
g2528, g25353, g25354, g25361, g25413, g25482, g25486, g25503, g25543, g25567, g25612, g25629, g25630, g25668, g25675, g25682, g25716, g25757, g25813, g25838, g25855, g25856, g25875, g25876, g25908,
g25911, g25984, g26025, g26043, g26067, g26103, g26110, g26171, g26205, g26241, g26323, g26501, g26614, g26639, g26657, g26670, g26708, g26717, g26741, g26772, g26793, g26794, g26808, g26837, g2690,
g26935, g26986, g27026, g27079, g27088, g2710, g2711, g2712, g27131, g27160, g27183, g27220, g27241, g27308, g27358, g27395, g27401, g27421, g2751, g27546, g27647, g27648, g27664, g27671, g27680,
g2769, g27722, g27761, g27764, g27768, g27796, g27804, g27824, g27844, g27845, g27853, g27888, g2790, g27928, g27952, g27993, g27997, g28020, g28038, g281, g28163, g28221, g28230, g28244, g2825,
g28260, g28299, g28308, g28329, g28334, g28335, g28346, g28423, g28455, g28459, g28469, g28488, g28491, g28543, g28568, g28619, g28698, g28699, g28742, g28788, g2879, g28812, g28908, g28956, g2903,
g29032, g2907, g2908, g29108, g29161, g29180, g2921, g29255, g29282, g29294, g29298, g29372, g29379, g2938, g29590, g29629, g29630, g29642, g29650, g2967, g29675, g29710, g29724, g29754, g29757,
g29758, g29819, g29859, g29863, g29872, g30009, g30020, g30074, g30093, g30104, g30105, g30143, g30188, g30193, g30198, g30219, g30220, g30223, g30228, g30232, g30310, g30311, g3032, g30340, g30358,
g30403, g30452, g30466, g30479, g30517, g30591, g30618, g30682, g30686, g307, g30783, g30793, g3082, g30827, g30828, g30859, g30866, g30884, g30940, g31, g31014, g31040, g31073, g31095, g31116,
g31146, g31147, g31191, g3123, g31236, g31297, g31323, g31328, g31337, g31357, g31442, g3158, g31597, g31602, g31622, g31684, g31712, g31744, g31770, g31773, g31784, g31792, g31793, g31801, g31808,
g31814, g31882, g31925, g3193, g31942, g32017, g3203, g32034, g3207, g32074, g32099, g32126, g32137, g32172, g32192, g32200, g32279, g32285, g32320, g32370, g32417, g32420, g32480, g32485, g32489,
g32492, g32546, g32597, g32603, g32674, g32697, g32715, g3281, g32817, g32837, g32842, g32847, g32860, g32866, g32892, g32893, g32975, g32976, g32984, g330, g33003, g33006, g33052, g33077, g33079,
g33101, g33111, g33127, g33136, g33153, g33209, g33210, g33233, g33235, g33253, g33330, g33374, g3339, g334, g3342, g33455, g33467, g33539, g33563, g33570, g33581, g33608, g33640, g33778, g33788,
g33836, g33854, g33860, g33903, g33946, g33980, g34014, g34118, g34166, g34171, g34191, g34207, g34241, g34263, g34268, g3427, g3429, g34306, g34414, g34442, g34465, g34495, g34548, g34567, g34575,
g34579, g34652, g34662, g34665, g34667, g34676, g34710, g34718, g34740, g34744, g34750, g34869, g34900, g34915, g34986, g35062, g35078, g35150, g35280, g35325, g35337, g35360, g35372, g35374, g35421,
g35422, g35438, g35439, g35500, g35510, g35511, g35524, g35528, g3564, g35698, g35703, g35724, g35731, g35732, g35733, g35832, g35859, g35874, g35875, g35902, g35929, g35953, g35967, g3603, g36047,
g36072, g36073, g36088, g36096, g36134, g36145, g36147, g36161, g36166, g3618, g36188, g36203, g36236, g36264, g3629, g36342, g36369, g36405, g36407, g36436, g36514, g36549, g36582, g36618, g36653,
g367, g36713, g36841, g36861, g36979, g37065, g37140, g3718, g37188, g37232, g37247, g37262, g37309, g37326, g37336, g37377, g37420, g3744, g37441, g37478, g37507, g37547, g37560, g37563, g37573,
g37597, g37599, g37672, g37696, g37727, g37757, g37859, g37862, g37873, g3805, g38051, g3807, g38101, g3811, g38130, g38136, g38161, g38202, g38214, g38251, g38260, g38286, g38413, g38414, g38458,
g38459, g38463, g38469, g38494, g38495, g38516, g38523, g38538, g3855, g38573, g3859, g38611, g38678, g38679, g38710, g38712, g38717, g38726, g38734, g38773, g38804, g38813, g38843, g38846, g38847,
g38943, g39018, g39027, g39038, g39049, g39068, g39083, g39158, g39173, g39180, g39184, g39211, g39285, g3931, g39332, g39333, g39430, g39477, g39481, g39502, g39551, g39585, g3960, g39643, g39679,
g39694, g39707, g3971, g39724, g39766, g39801, g39870, g39908, g39923, g39965, g39966, g39967, g39979, g400, g40034, g40060, g4014, g40163, g40194, g40211, g40228, g40297, g40323, g40337, g40378,
g4045, g40473, g40519, g40552, g40569, g40578, g40596, g40616, g40665, g40687, g40694, g40723, g40799, g40848, g40856, g40894, g40916, g40980, g4105, g41103, g41128, g41138, g413, g41300, g41321,
g41331, g41422, g41573, g41580, g41590, g416, g41660, g41684, g41692, g41737, g41743, g4176, g41777, g41779, g41842, g41853, g41859, g41921, g41932, g41966, g42083, g42113, g42127, g42210, g42211,
g42275, g42369, g42388, g42404, g42409, g42418, g42419, g42473, g42474, g42500, g42550, g42552, g42583, g42607, g42689, g42714, g42724, g42731, g42737, g4279, g42802, g42806, g42848, g42853, g42874,
g42876, g42903, g42948, g42951, g42955, g42980, g43002, g4301, g4302, g43053, g43076, g43111, g43129, g43135, g43163, g43203, g43250, g43256, g43260, g43281, g43310, g43324, g43433, g43469, g43475,
g43490, g43526, g43527, g43538, g43547, g43615, g43697, g43749, g43758, g43886, g4393, g44030, g44133, g44180, g44184, g44248, g44250, g44254, g44261, g44262, g44331, g44403, g44410, g44465, g44478,
g44547, g44596, g44630, g44640, g44704, g44737, g44756, g44757, g4476, g44799, g44815, g44844, g44927, g44937, g44972, g45094, g45126, g45141, g45228, g45247, g45275, g45312, g45353, g45354, g45402
